Organism: Lupinus albus
Source: MapMan bin assignment (PLAZA 5.0)

Genes assigned to this bin (5):
Lalb_Chr07g0180841, Lalb_Chr12g0199781, Lalb_Chr08g0232141, Lalb_Chr13g0299721, Lalb_Chr11g0074611

MapMan bin: Polyamine metabolism > polyamine degradation > FAD-dependent polyamine oxidase activities > polyamine oxidase (PAO5)
Identifier: 8.5.2.3
Parent bin: Polyamine metabolism > polyamine degradation > FAD-dependent polyamine oxidase activities
